(3S)-linalool biosynthesis

Organism: Kalanchoe laxiflora
Source: KlaxifloraCyc enzyme list, placed on PMN pathways by enzyme name (computationally predicted pathway/genome database)

Identifier: PWY-7141
Synonyms: (S)-linalool biosynthesis; S-(+)-linalool biosynthesis
Pathway class: Aroma Compound Biosynthesis; Linalool Biosynthesis
Linked pathways: prenyl diphosphate -> mevalonate pathway I
Expected taxonomic range: Eukaryota
Expected taxonomic range: Eukaryota
References: PMID 15031409, 17440821, 15668008, 21488169, 11848932, 7864636, 20675444

Summary (from the reference record of this pathway):
General Background Linalool (3,7-dimethyl-1,6-octadien-3-ol), also spelt linaloöl) is an acyclic monoterpene alcohol with a pleasant fragrance associated with a diverse array of plants [PMID 7522061]. It is found in lavender, bergamot, jasmine, basil, rosemary, sage, star-anise, cinnamon, clove, nutmeg, coriander, cardamom, ginger, black pepper and mandarin, and is one of the three terpene compounds principally responsible for Muscat aroma. Linalool is a primary compound in floral scent research. Both enantiomeric forms, (3R)-linalool and (3S)-linalool, occur in nature. Linalool is involved as an attractant in plant interactions with pollinators, herbivores and parasitoids. It has also been shown to be induced by artificial wounding and by jasmonic acid [PMID 17440821]. The de novo synthesis of linalool has been demonstrated in floral tissues [PMID 17440821], barks and roots. Junipers, dicots and monocots emit linalool along with other monoterpenoids. Even though fungi typically do not produce monoterpenes, the de novo synthesis of linalool was demonstrate in some fungi, including the wine yeast strain, Saccharomyces cerevisiae M522, in the absence of grape derived precursors [PMID 15668008]. Recently, it has been demonstrated that linalool is a potent precursor for an advanced biofuel. It can be chemically converted to 1-methyl-cyclopent-2-enol and isobutylene. Dehydration of the alcohol gives rise to methylcyclopentadiene dimers which can be converted into a high density fuel [PMID 21488169]. About this Pathway This pathway naturally occurs in the plant Clarkia breweri, which produces a variety of terpenoids, with (3S)-linalool being a predominant one. GPP synthase (GPPS) catalyzes the synthesis of the C10 monoterpene geranyl diphosphate (GPP) from the C5 compounds isopentenyl diphosphate and dimethylallyl diphosphate [PMID 11848932]. A cDNA encoding the small subunit of the enzyme was isolated from Clarkia breweri and shown to have 45% amino acid sequence identity to the Mentha x piperita GPPS small subunit (GPPS.SSU) [PMID 15031409]. When the Clarkia breweri small subunit was coexpressed with the large subunit of GPPS from Mentha x piperita, it demonstrated geranyl diphosphate synthase activity in vitro [PMID 15031409]. The gene encoding the large subunit of the enzyme has not yet been isolated from Clarkia breweri. (3S)-linalool is produced in a single step from geranylpyrophosphate (GPP) by the monomeric enzyme EC 4.2.3.25, S-linalool synthase (LIS) [PMID 7864636]. LIS activity is detected only in floral tissues of the plant. The pathway was engineered in Saccharomyces cerevisiae to promote the production of (3S)-linalool for commercial purposes. The HMG genes were mutated in Saccharomyces cerevisiae to increase flux through the mevalonate pathway, giving rise to a higher yield of the precursor geranyl diphosphate. The Clarkia breweri Lis gene was simultaneously introduced to produce (S)-linalool synthase which led to enhanced synthesis of (3S)-linalool in yeast [PMID 20675444].

Steps:
1. prenyl diphosphate + 3-methylbut-3-en-1-yl diphosphate => geranyl diphosphate + diphosphate (EC 2.5.1.1; GPPSYN-RXN)
   enzyme: geranyl diphosphate synthase, encoded by Kalax.0556s0021, Kalax.1272s0007, Kalax.1081s0017, Kalax.0438s0027, Kalax.0554s0003, Kalax.0340s0029, Kalax.0016s0070, Kalax.0312s0008, Kalax.0028s0013, Kalax.0601s0011, Kalax.0601s0012, Kalax.0173s0018
2. geranyl diphosphate + H2O => (3S)-linalool + diphosphate (EC 4.2.3.25; 4.2.3.25-RXN)
   enzyme: (3S)-linalool synthase, encoded by Kalax.0235s0032, Kalax.0235s0037, Kalax.0450s0044, Kalax.0053s0074, Kalax.0067s0018

Genes (17): Kalax.0556s0021, Kalax.1272s0007, Kalax.1081s0017, Kalax.0438s0027, Kalax.0554s0003, Kalax.0340s0029, Kalax.0016s0070, Kalax.0312s0008, Kalax.0028s0013, Kalax.0601s0011, Kalax.0601s0012, Kalax.0173s0018, Kalax.0235s0032, Kalax.0235s0037, Kalax.0450s0044, Kalax.0053s0074, Kalax.0067s0018
